Efferocytosis - Moritella sp. 36
KEGG pathway moq04148
Organism: Moritella sp. 36 (Prokaryotes > Bacteria > other Gammaproteobacteria > Moritella)
Derived from the reference map by orthology, which does not show that the pathway is active here.
Only part of this genome's gene assignments is listed here.
Class: Cellular Processes > Transport and catabolism

## Genes
* petA (HWV03_01170): ubiquinol-cytochrome c reductase iron-sulfur subunit [K00411; EC 7.1.1.8]
